alpha-Linolenic acid metabolism - Xanthomonas euroxanthea
KEGG pathway xeu00592
Organism: Xanthomonas euroxanthea (Prokaryotes > Bacteria > other Gammaproteobacteria > Xanthomonas)
Genes are placed on KEGG's reference pathway by orthology. The organism may not use every step.
Class: Metabolism > Lipid metabolism

Reactions
- 3-Oxo-OPC8-CoA => OPC6-CoA. OPC6-CoA + Acetyl-CoA <=> CoA + 3-Oxo-OPC8-CoA (R07891, EC 2.3.1.16). Catalysed by acetyl-CoA acyltransferase: XSP_002104.
- 3-Oxo-OPC6-CoA => OPC4-CoA. OPC4-CoA + Acetyl-CoA <=> CoA + 3-Oxo-OPC6-CoA (R07895, EC 2.3.1.16). Catalysed by acetyl-CoA acyltransferase: XSP_002104.
- 3-Oxo-OPC4-CoA => (+)-7-Isojasmonic acid CoA. (+)-7-Isojasmonic acid CoA + Acetyl-CoA <=> CoA + 3-Oxo-OPC4-CoA (R07899, EC 2.3.1.16). Catalysed by acetyl-CoA acyltransferase: XSP_002104.
- Phosphatidylcholine => (9Z,12Z,15Z)-Octadecatrienoic acid. Phosphatidylcholine + H2O <=> 1-Acyl-sn-glycero-3-phosphocholine + (9Z,12Z,15Z)-Octadecatrienoic acid (R07859, EC 3.1.1.4). Catalysed by phospholipase A1/A2: XSP_001500.
- Phosphatidylcholine => (9Z,12Z,15Z)-Octadecatrienoic acid. Phosphatidylcholine + H2O <=> 2-Acyl-sn-glycero-3-phosphocholine + (9Z,12Z,15Z)-Octadecatrienoic acid (R07860, EC 3.1.1.32). Catalysed by phospholipase A1/A2: XSP_001500.

Compounds on the reference map, across all species
Phosphatidylcholine; (9S,13S,15Z)-12-Oxophyto-10,15-dienoate; (9Z,15Z)-(13S)-12,13-Epoxyoctadeca-9,11,15-trienoic acid; (9S,13S,15Z)-12-Oxo-10,11-dihydrophyto-15-enoate; 13(S)-HPOT; (9Z,12Z,15Z)-Octadecatrienoic acid; (-)-Jasmonic acid; 3-Hexenol; Methyl jasmonate; Stearidonic acid; Traumatic acid; Traumatin; 3-Hexenal; 12-Oxo-9(Z)-dodecenoic acid; 13(S)-HOT; (+)-7-Isojasmonic acid; (+)-7-Isomethyljasmonate; Etherolenic acid; Colnelenic acid; 9(S)-HPOT; 9-Oxononanoic acid; 3,6-Nonadienal; 9,10-EOT; 10-OPDA; 9(S)-HOT; OPC8-CoA; trans-2-Enoyl-OPC8-CoA; 3-Oxo-OPC8-CoA; OPC6-CoA; trans-2-Enoyl-OPC6-CoA; 3-Oxo-OPC6-CoA; OPC4-CoA; trans-2-Enoyl-OPC4-CoA; 3-Oxo-OPC4-CoA; (+)-7-Isojasmonic acid CoA; 2(R)-HPOT; 2(R)-HOT; Heptadecatrienal; Norlinolenic acid; Volicitin; 17-Hydroxylinolenic acid; (3Z)-Hex-3-en-1-yl acetate; 9-Hydroxy-12-oxo-10(E),15(Z)-octadecadienoic acid; 9-Hydroxy-12-oxo-15(Z)-octadecenoic acid
